Homologous recombination - Polynucleobacter duraquae
KEGG pathway pdq03440
Organism: Polynucleobacter duraquae (Prokaryotes > Bacteria > Betaproteobacteria > Polynucleobacter)
Derived from the reference map by orthology, which does not show that the pathway is active here.
Class: Genetic Information Processing > Replication and repair

Homologous recombination (HR) is essential for the accurate repair of DNA double-strand breaks (DSBs), potentially lethal lesions. HR takes place in the late S-G2 phase of the cell cycle and involves the generation of a single-stranded region of DNA, followed by strand invasion, formation of a Holliday junction, DNA synthesis using the intact strand as a template, branch migration and resolution. It is investigated that RecA/Rad51 family proteins play a central role. The breast cancer susceptibility protein Brca2 and the RecQ helicase BLM (Bloom syndrome mutated) are tumor suppressors that maintain genome integrity, at least in part, through HR.

Genes
- CL55_00014310: single-stranded-DNA-specific exonuclease RecJ [K07462; EC 3.1.-.-]
- CL55_00018880: single stranded DNA-binding protein (ssb) [K03111]
- CL55_00015140: DNA repair protein RecO [K03584]
- CL55_00012040: recombination protein RecR [K06187]
- CL55_00018120: protein RecA [K03553]
- CL55_00017060: DNA polymerase I [K02335; EC 2.7.7.7]
- CL55_00018640: Holliday junction DNA helicase, RuvA subunit [K03550]
- CL55_00018650: Holliday junction DNA helicase, RuvB subunit [K03551; EC 5.6.2.4]
- CL55_00018630: crossover junction endodeoxyribonuclease RuvC [K01159; EC 3.1.21.10]
- CL55_00017720: ATP-dependent DNA helicase RecG [K03655; EC 5.6.2.4]
- CL55_00005210: DNA-directed DNA polymerase III (polc) [K02337; EC 2.7.7.7]
- CL55_00000020: DNA polymerase III, beta subunit [K02338; EC 2.7.7.7]
- CL55_00012060: DNA polymerase III, subunit gamma and tau [K02343; EC 2.7.7.7]
- CL55_00002390: DNA polymerase III, delta subunit [K02340; EC 2.7.7.7]
- CL55_00010650: DNA polymerase III, delta prime subunit [K02341; EC 2.7.7.7]
- CL55_00007750: DNA polymerase III, epsilon subunit, Proteobacterial [K02342; EC 2.7.7.7]
- CL55_00014730: exonuclease, DNA polymerase III, epsilon subunit family [K02342; EC 2.7.7.7]
- CL55_00018190: DNA polymerase III, epsilon subunit and related 3'-5' exonuclease [K02342; EC 2.7.7.7]
- CL55_00005380: DNA polymerase III, chi subunit [K02339; EC 2.7.7.7]
- CL55_00000250: primosomal protein N' [K04066; EC 5.6.2.4]
- CL55_00015020: restart primosome assembly protein PriB [K02686]
